3-deoxy-D-manno-octulosonate biosynthesis in Octadecabacter temperatus

Class: Carbohydrate biosynthesis. Proteins placed by automatic annotation (unreviewed entries).

Sub-pathway: 3-deoxy-D-manno-octulosonate from D-ribulose 5-phosphate
Step 2 of 3: 3-deoxy-8-phosphooctulonate synthase (EC 2.5.1.55). Genes: kdsA (OSB_26050, A0A0K0Y897)
  D-arabinose 5-phosphate + phosphoenolpyruvate + H2O = 3-deoxy-alpha-D-manno-2-octulosonate-8-phosphate + phosphate [RHEA:14053]
